Organism: Carica papaya
Source: PapayaCyc enzyme list, placed on PMN pathways by enzyme name (computationally predicted pathway/genome database)

Reaction steps:
1. (3S)-2,3-epoxy-2,3-dihydrosqualene => β-amyrin (EC 5.4.99.39)
   enzyme: beta-amyrin synthase, encoded by EVM.TU.SUPERCONTIG_531.1, EVM.TU.SUPERCONTIG_531.3, EVM.TU.SUPERCONTIG_10.1, EVM.TU.SUPERCONTIG_10.2, EVM.TU.SUPERCONTIG_10.3, evm.TU.contig_41373, evm.TU.contig_44197, EVM.TU.SUPERCONTIG_155.31, EVM.TU.SUPERCONTIG_155.32, EVM.TU.SUPERCONTIG_167.27, EVM.TU.SUPERCONTIG_167.28
2. β-amyrin + a reduced two electron carrier + dioxygen => 24-hydroxy-β-amyrin + an oxidized electron carrier + H2O (EC 1.14.99.43)
   no enzyme is linked to this step in the database
3. H+ + 24-hydroxy-β-amyrin + NADPH + dioxygen => soyasapogenol B + NADP+ + H2O (EC 1.14.13)
   no enzyme is linked to this step in the database
4. H+ + β-amyrin + NADPH + dioxygen => sophoradiol + NADP+ + H2O (EC 1.14.13)
   no enzyme is linked to this step in the database
   follows step 1
5. sophoradiol + a reduced two electron carrier + dioxygen => soyasapogenol B + an oxidized electron carrier + H2O (EC 1.14.99.43)
   no enzyme is linked to this step in the database
6. UDP-α-D-glucuronate + soyasapogenol B => H+ + UDP + soyasapogenol B-3-O-β-glucuronide (EC 2.4.1.262)
   no enzyme is linked to this step in the database
   follows step 3
7. UDP-α-D-galactose + soyasapogenol B-3-O-β-glucuronide => H+ + UDP + soyasaponin III (EC 2.4.1.272)
   no enzyme is linked to this step in the database
8. UDP-β-L-rhamnose + soyasaponin III => H+ + UDP + soyasaponin I (EC 2.4.1.273)
   enzyme: soyasaponin III rhamnosyltransferase, encoded by EVM.TU.SUPERCONTIG_42.123, EVM.TU.SUPERCONTIG_42.124, EVM.TU.SUPERCONTIG_55.12

Genes (14): EVM.TU.SUPERCONTIG_531.1, EVM.TU.SUPERCONTIG_531.3, EVM.TU.SUPERCONTIG_10.1, EVM.TU.SUPERCONTIG_10.2, EVM.TU.SUPERCONTIG_10.3, evm.TU.contig_41373, evm.TU.contig_44197, EVM.TU.SUPERCONTIG_155.31, EVM.TU.SUPERCONTIG_155.32, EVM.TU.SUPERCONTIG_167.27, EVM.TU.SUPERCONTIG_167.28, EVM.TU.SUPERCONTIG_42.123, EVM.TU.SUPERCONTIG_42.124, EVM.TU.SUPERCONTIG_55.12

This is the pathway soybean saponin I biosynthesis

Identifier: PWY-5203
Pathway class: Triterpenoid Biosynthesis
Linked pathways: (3S)-2,3-epoxy-2,3-dihydrosqualene -> α-amyrin biosynthesis -> lupeol biosynthesis -> epoxysqualene biosynthesis
Evidence in the reference record: computational

Summary (from the reference record of this pathway):
General background: Saponins are glycosides of triterpenoid (this pathway) or steroidal aglycones (phytosterol biosynthesis (plants)) with a varying number of sugar side chains. Saponins are especially enriched in plant epidermal cells forming a protective surfactant that forms a soapy froth when mixed with water [PMID 12188349]. Found among a wide variety of plants legumes constitute a major source of saponins [PMID 12644640]. The saponins isolated from soybean and other legumes, also referred to as soyasaponins, are derived from triterpenoid aglycones such as soyasapogenol A, B, E, medicagenic acid, hederagenin and bayogenin which have been identified through metabolic profiling [PMID 11830145]. Saponins possess a number of biological activities that have been intensively investigated over the last few decades. Extracts of plants rich on saponins have been demonstrated to have allelopathic, antiflammatory, hemolytic, cholesterol lowering [PMID 10540988] and anticancer properties [PMID 15134504] but are also known to reduce the digestibility in ruminants [PMID 8726748] [PMID 10552705] and to be generally toxic to cold blooded animals and insects. The diversity in conjugation of saponins increases the biological activity of those compounds compared to their aglycone (sapogenin) complements [PMID 11344312]. In addition, saponin has been successfully tested as a cleaning agent for remediation of heavy metal contaminated soils [PMID 12365835]. However, the physiological significance of saponins in plants remains poorly understood and requires further research. About the pathway: The first committed step in the biosynthesis of triterpenoid saponins is the cyclization of 2,3-oxidosqualene, a common intermediate in the biosynthesis of terpenoids that marks both a branching point for phytosterols and triterpenoid biosyntheses [PMID 11510484] and primary (sterols) and secondary (triterpenoids) metabolism [PMID 9746369]. The reaction is carried out by a specific oxidosqualene cyclase (OSC), i.e. β-amyrin synthase (bAS) that catalyzes the formation of β-amyrin and is inducible upon treatment with methyljasmonate [PMID 12721381]. β-amyrin is the central compound that represents another branch point in the saponin biosynthesis and can be converted into at least five different triterpenoid aglycones in legumes [PMID 12492844].The cyclization of 2,3-oxidosqualene can generate more than 80 different skeleton types leading to tetra- and pentacyclic compounds via multiple (8-10) asymmetric centres in one single enzymatic step [PMID 14751299]. That clearly indicates the high stereospecificity of the enzyme involved in a series of intermediate reactions which mechanism has been thoroughly investigated [PMID 9746369]. The further decoration of β-amyrin towards the synthesis of soyasaponins involves hydroxylation and glycosylation reactions. In analogy to a series of similar oxidative reactions involved in the biosynthesis of brassinosteroids (brassinosteroid biosynthesis I, brassinosteroid biosynthesis II) the involvement of cytochrome P450 dependent monooxygenases have been expected for the formation of soysaponin [PMID 12644640] [PMID 14751299]. Just recently the characterization of a 24-hydroxylase being able to hydroxylate both β-amyrin to form olean-12-ene-3beta,24-diol and sophoradiol to generate soyasapogenol B has been reported [PMID 16478469]. The other steps of the pathway (C-22-hydroxylation) leading to soyasapogenol and/or relevant intermediates are also anticipated to be carried out by cytochrome P450's. The remaining reaction of the pathway concerns the attachment of glucuronic acid to the sapogenin leading to the formation of soyasapogenol B-3-O-β-glucuronide, the first step in a series of glycosylations that have not yet been experimentally distinguished. The catalyzing enzyme UDP-glucuronic acid:soyasapogenol glucuronosyltransferase (UGASGT) has been isolated from Glycine max and remains so far the only characterized glycosylation enzyme in the saponin biosynthesis [PMID 12172845].
